# ONIVA01G48030 targets (part 7 of 7)

Organism: Oryza nivara
Source: PlantRegMap
Method: promoter scan with the factor's binding motif, no further support

Genes with the motif in their promoter, continued:
ONIVA01G47850, ONIVA02G11990, ONIVA11G14780, ONIVA06G14920, ONIVA03G39280, ONIVA02G40300, ONIVA08G11450, ONIVA11G18320, ONIVA08G05180, ONIVA05G26820, ONIVA03G23580, ONIVA03G13380, ONIVA01G25570, EPlONIG00000000478, ONIVA04G03630, ONIVA02G36150, ONIVA08G25580, ONIVA04G05390, ONIVA09G04830, ONIVA05G26120, ONIVA02G35680, ONIVA03G37600, ONIVA01G14070, ONIVA11G15740, ONIVA09G17800,
ONIVA02G22150, ONIVA02G01670, ONIVA08G16690, ONIVA05G27220, ONIVA05G05550, ONIVA02G41350, ONIVA01G11200, ONIVA01G47640, ONIVA11G21060, ONIVA06G04950, ONIVA12G17210, ONIVA07G26970, ONIVA06G29900, ONIVA01G49020, ONIVA05G27610, ONIVA03G07000, ONIVA02G39720, ONIVA12G18500, ONIVA03G31370, ONIVA08G04020, ONIVA08G16180, ONIVA08G23920, ONIVA01G47540, ONIVA10G16800, ONIVA10G14300,
ONIVA03G39060, ONIVA08G05200, ONIVA09G19480, ONIVA02G32690, ONIVA11G15580, ONIVA03G29820, ONIVA10G01290, ONIVA09G11870, ONIVA11G20670, ONIVA07G23350, ONIVA05G10590, ONIVA06G07770, ONIVA06G05280, ONIVA04G19260, ONIVA01G30180, ONIVA01G33630, ONIVA08G12040, ONIVA09G18150, ONIVA01G12430, ONIVA03G26100, ONIVA03G11880, ONIVA01G01930, ONIVA03G10870, ONIVA04G09640, ONIVA09G07010,
ONIVA03G08320, ONIVA10G12410, ONIVA08G19950, ONIVA11G12850, ONIVA06G30260, ONIVA01G06280, ONIVA04G14190, ONIVA01G24150, ONIVA11G08570, ONIVA03G31040, ONIVA05G29960, ONIVA11G06850, ONIVA02G15630, ONIVA03G31010, ONIVA10G07120, ONIVA12G17580, ONIVA08G05800, ONIVA03G24530, ONIVA05G03140, ONIVA11G12680, ONIVA01G23930, ONIVA07G22450, ONIVA09G16560, ONIVA08G22760, ONIVA03G38380,
ONIVA08G24150, ONIVA10G14870, ONIVA08G08890, ONIVA06G31130, ONIVA02G33760, ONIVA08G15640, ONIVA01G17660, ONIVA04G06090, ONIVA05G28230, ONIVA09G18990, ONIVA06G30730, ONIVA02G11950, ONIVA11G01270, ONIVA10G05710, ONIVA08G22640, ONIVA09G08230, ONIVA08G10820, ONIVA04G10610, ONIVA07G01130, ONIVA07G02730, ONIVA05G13270, EPlONIG00000000027, ONIVA11G19300, ONIVA12G07500, ONIVA07G06920,
ONIVA01G28870, ONIVA03G14510, EPlONIG00000001526, ONIVA06G08240, ONIVA09G15390, ONIVA07G13960, ONIVA03G01620, ONIVA01G51170, ONIVA02G07520, ONIVA06G11090, ONIVA01G29020, ONIVA08G16220, ONIVA11G05260, ONIVA08G00620, ONIVA11G05080, ONIVA08G24270, ONIVA06G26530, ONIVA02G13110, ONIVA08G02520, ONIVA06G15020, ONIVA07G25110, ONIVA01G20240, ONIVA03G14530, ONIVA08G10890, ONIVA02G01820,
ONIVA12G04880, ONIVA08G11770, ONIVA02G06260, ONIVA05G24090, ONIVA09G04530, ONIVA12G07470, ONIVA09G13240, ONIVA04G23800, ONIVA02G05250, ONIVA09G16430, ONIVA05G18620, ONIVA04G00020, ONIVA05G05220, ONIVA10G20550, ONIVA02G33480, ONIVA01G33450, ONIVA01G10930, ONIVA02G22850, ONIVA08G25920, EPlONIG00000001389, ONIVA03G23350, ONIVA10G06070, ONIVA03G35850, ONIVA05G22790, ONIVA08G21600,
ONIVA03G03440, ONIVA10G02390, ONIVA01G07610, ONIVA05G20880, ONIVA11G02140, ONIVA03G18730, ONIVA07G02570, ONIVA02G14250, ONIVA10G12390, ONIVA08G01940, ONIVA03G19890, ONIVA09G13360, ONIVA08G18930, ONIVA07G22480, ONIVA01G23770, ONIVA12G04170, ONIVA12G04390, ONIVA04G23520, ONIVA05G21390, ONIVA11G00300, ONIVA05G13030, ONIVA08G18460, ONIVA07G04890, ONIVA07G23320, ONIVA04G06140,
ONIVA07G19490, ONIVA04G04090, ONIVA03G32020, ONIVA03G01840, ONIVA08G03990, ONIVA01G28360, ONIVA08G04000, ONIVA07G19980, ONIVA06G22740, ONIVA03G34680, ONIVA07G17940, ONIVA01G08300, ONIVA09G10890, ONIVA07G10200, ONIVA01G48750, ONIVA05G19930, ONIVA11G20910, ONIVA03G38580, ONIVA10G00050, ONIVA06G14250, ONIVA02G38900, ONIVA11G16560, ONIVA08G01240, ONIVA08G03140, ONIVA06G17640,
ONIVA05G01980, ONIVA03G43870, ONIVA03G31240, ONIVA02G36580, ONIVA02G19550, ONIVA02G32760, ONIVA12G07830, ONIVA10G12040, ONIVA03G06150, ONIVA03G25070, ONIVA01G40750, ONIVA03G05980, ONIVA07G05650, ONIVA10G13800, ONIVA05G09060, ONIVA03G03980, ONIVA04G17810, ONIVA11G17120, ONIVA08G24980, ONIVA09G11220, ONIVA04G08400, ONIVA10G04750, ONIVA07G01400, ONIVA05G22560, ONIVA03G19600,
ONIVA05G16680, ONIVA01G43720, ONIVA10G00180, ONIVA10G13770, ONIVA08G11480, ONIVA01G16320, ONIVA04G28600, ONIVA05G13590, ONIVA02G37040, ONIVA02G33510, ONIVA01G02050, ONIVA10G12100, ONIVA09G04560, ONIVA02G11480, ONIVA05G01970, ONIVA08G04340, ONIVA10G20580, ONIVA11G17980, ONIVA06G25310, ONIVA02G04990, ONIVA12G08450, ONIVA04G07020, ONIVA09G14550, ONIVA03G18070, ONIVA03G03550,
ONIVA03G05830, ONIVA10G14570, ONIVA08G18110, ONIVA09G16050, ONIVA01G49000, ONIVA11G07610, ONIVA12G07910, ONIVA12G13300, ONIVA05G14090, ONIVA03G20780, ONIVA10G03220, ONIVA06G07580, ONIVA02G24040, ONIVA09G16700, ONIVA02G21760, ONIVA04G15960, ONIVA06G14370, ONIVA07G14810, ONIVA05G04120, ONIVA06G20270, ONIVA04G20970, ONIVA09G15140, ONIVA10G19880, ONIVA08G12870, ONIVA02G38690,
ONIVA02G26820, ONIVA02G31910, ONIVA07G06670, ONIVA05G19560, ONIVA09G07450, ONIVA02G37370, ONIVA08G07820, ONIVA01G24760, ONIVA09G08570, ONIVA03G05650, ONIVA02G24550, ONIVA05G06430, ONIVA01G32550, ONIVA03G16510, ONIVA04G20620, ONIVA10G06800, ONIVA10G15590, ONIVA04G26610, ONIVA03G40140, ONIVA01G41700, ONIVA10G17610, ONIVA09G13260, ONIVA09G19520, ONIVA01G47200, ONIVA03G42410,
ONIVA01G44360, ONIVA01G18470, ONIVA02G22750, ONIVA03G20110, ONIVA12G11730, ONIVA07G08000, ONIVA06G08990, ONIVA03G22650, ONIVA04G11430, ONIVA10G05860, ONIVA04G28870, ONIVA07G22260, ONIVA05G21590, ONIVA01G28350, ONIVA06G27100, ONIVA03G43620, ONIVA06G02800, ONIVA02G07060, ONIVA10G05180, ONIVA01G13720, ONIVA04G14140, ONIVA07G24850, ONIVA03G29470, ONIVA07G16950, ONIVA03G09120,
ONIVA08G13430, ONIVA02G30870, ONIVA06G18620, ONIVA11G02520, ONIVA05G12600, ONIVA10G00330, ONIVA07G16350, ONIVA08G18540, ONIVA08G15890, ONIVA01G49290, ONIVA03G01950, ONIVA05G21350, ONIVA05G26130, ONIVA03G08610, ONIVA01G08720, ONIVA02G09830, ONIVA10G12000, ONIVA01G27870, ONIVA09G15870, ONIVA01G21210, ONIVA02G03220, ONIVA10G20330, ONIVA01G01950, ONIVA01G03210, ONIVA07G06620,
ONIVA04G21810, ONIVA04G10760, ONIVA01G13470, ONIVA01G21690, ONIVA07G15290, ONIVA02G02100, ONIVA02G06140, ONIVA06G08250, ONIVA12G10150, ONIVA11G04980, ONIVA01G40570, ONIVA03G34010, ONIVA12G07650, ONIVA05G05810, ONIVA01G04150, ONIVA07G15940, ONIVA02G31070, ONIVA05G08130, ONIVA11G23340, ONIVA07G16320, ONIVA08G10360, ONIVA12G17750, ONIVA07G01710, ONIVA11G09880, ONIVA10G10670,
ONIVA02G31190, ONIVA02G27850, ONIVA02G36900, ONIVA03G00270, ONIVA06G23180, ONIVA03G43260, ONIVA10G18460, ONIVA10G17410, ONIVA01G11050, ONIVA03G28430, ONIVA08G13000, ONIVA06G09380, EPlONIG00000001016, ONIVA07G22140, ONIVA12G05630, ONIVA09G09610, ONIVA02G03300, ONIVA07G07120, ONIVA01G21570, ONIVA06G03030, ONIVA02G21100, ONIVA11G04200, ONIVA01G42860, ONIVA05G10670, ONIVA06G11120,
ONIVA06G10050, ONIVA06G08890, ONIVA02G34270, ONIVA02G31460, ONIVA03G19970, ONIVA03G38750, ONIVA09G15680, ONIVA07G12260, ONIVA11G04010, ONIVA02G27920, ONIVA11G20700, ONIVA07G23970, ONIVA03G22940, ONIVA07G13570, ONIVA06G13300, ONIVA08G08340, ONIVA03G31610, ONIVA02G08440, ONIVA12G11050, ONIVA05G03600, ONIVA07G23640, ONIVA01G46360, ONIVA03G37840, ONIVA02G21250, ONIVA02G28000,
ONIVA07G22570, ONIVA06G15370, ONIVA08G04560, ONIVA03G26000, ONIVA01G47810, ONIVA08G02710, ONIVA02G13910, ONIVA02G28560, ONIVA04G04770, ONIVA08G17070, ONIVA10G21800, ONIVA03G07210, ONIVA11G05620, ONIVA01G51530, EPlONIG00000000900, ONIVA02G08370, ONIVA01G22660, ONIVA04G13800, ONIVA11G11370, ONIVA02G27370, ONIVA01G45350, ONIVA08G00710, ONIVA01G48390, ONIVA03G11570, ONIVA11G21380,
ONIVA11G09800, ONIVA12G09220, ONIVA03G07940, ONIVA03G37850, ONIVA04G19720, ONIVA12G02190, ONIVA05G23500, ONIVA05G18400, ONIVA03G06320, ONIVA06G28830, ONIVA11G15400, ONIVA04G16720, ONIVA01G06080, ONIVA09G15260, ONIVA08G13450, ONIVA04G06920, ONIVA06G02900, ONIVA02G11460, ONIVA10G18420, ONIVA12G03430, ONIVA09G06750, ONIVA09G09060, ONIVA06G06970, EPlONIG00000000926, ONIVA03G15920,
ONIVA11G13180, ONIVA04G04850, ONIVA05G14750, ONIVA01G23850, ONIVA01G10700, ONIVA06G31380, ONIVA09G15150, ONIVA03G38390, ONIVA03G43910, ONIVA05G20470, ONIVA09G07180, ONIVA01G42510, ONIVA01G07480, ONIVA01G07320, ONIVA06G06870, ONIVA10G03290, ONIVA07G17190, ONIVA04G27420, ONIVA06G21550, ONIVA02G28520, ONIVA10G09050, ONIVA02G32410, ONIVA02G10570, ONIVA10G12580, ONIVA07G19220,
ONIVA09G04820, ONIVA03G11900, ONIVA01G07760, ONIVA03G19860, ONIVA11G07420, ONIVA01G06570, ONIVA01G45660, ONIVA02G35200, ONIVA10G03360, ONIVA04G12040, ONIVA01G38550, ONIVA12G17330, ONIVA06G27480, ONIVA02G28870, ONIVA01G13800, ONIVA08G13310, ONIVA10G19260, ONIVA05G26910, ONIVA11G10110, ONIVA05G06770, ONIVA07G02890, ONIVA08G26580, ONIVA07G14650, ONIVA05G10350, ONIVA11G02170,
ONIVA05G21280, ONIVA01G17670, ONIVA06G13180, ONIVA03G17630, ONIVA07G20740, ONIVA11G13970, ONIVA01G20330, ONIVA11G16690, ONIVA12G07380, ONIVA01G20280, ONIVA07G01170, ONIVA01G07580, ONIVA05G06160, ONIVA03G25900, ONIVA06G22540, ONIVA05G25220, ONIVA04G26550, ONIVA09G17530, ONIVA03G39010, ONIVA01G34010, ONIVA01G27900, ONIVA09G19530, ONIVA08G05750, ONIVA10G20290, ONIVA12G09710,
ONIVA08G21350, ONIVA04G22700, ONIVA09G14690, ONIVA06G15190, ONIVA06G07310, ONIVA01G06000, ONIVA08G11100, ONIVA04G23350, ONIVA04G21900, ONIVA09G14220, ONIVA03G26210, ONIVA01G43900, ONIVA08G00550, ONIVA10G01070, ONIVA04G01110, ONIVA04G13970, ONIVA05G18240, ONIVA01G06710, ONIVA01G26440, ONIVA09G12640, ONIVA03G03900, ONIVA05G25560, ONIVA12G01460, ONIVA02G36330, ONIVA05G02490,
ONIVA01G41670, ONIVA11G11400, ONIVA11G12050, ONIVA04G08660, ONIVA11G22220, ONIVA03G26080, ONIVA12G05000, ONIVA01G51460, ONIVA09G18840, ONIVA04G06580, ONIVA05G16130, ONIVA01G02550, ONIVA11G05030, ONIVA09G03530, ONIVA04G09430, ONIVA09G18030, ONIVA08G14030, ONIVA12G02970, ONIVA12G14400, ONIVA06G24220, ONIVA11G05650, ONIVA04G09720, ONIVA03G25350, ONIVA04G28540, ONIVA05G24570,
ONIVA09G18250, ONIVA02G38700, ONIVA07G03360, ONIVA01G24940, ONIVA06G06250, ONIVA01G42340, ONIVA08G10540, ONIVA02G08610, ONIVA01G17200, ONIVA06G02070, EPlONIG00000000818, ONIVA08G12600, ONIVA06G21580, ONIVA06G11540, ONIVA10G08030, ONIVA06G24140, ONIVA02G07340, ONIVA03G14050, ONIVA03G28170, ONIVA05G01690, ONIVA08G23860, ONIVA09G15460, ONIVA02G36340, ONIVA06G11280, ONIVA04G15050,
ONIVA09G17850, ONIVA06G24500, ONIVA01G04080, ONIVA02G21850, ONIVA05G01930, ONIVA02G25540, ONIVA02G06520, ONIVA06G12300, ONIVA10G12900, ONIVA05G16760, ONIVA09G07980, ONIVA03G29670, ONIVA04G10340, ONIVA11G21130, ONIVA03G02450, ONIVA12G00990, ONIVA05G20390, ONIVA02G41050, ONIVA06G01300, ONIVA04G09310, ONIVA10G11520, ONIVA08G05820, ONIVA12G14680, ONIVA01G15480, ONIVA04G16930,
ONIVA12G16680, ONIVA07G22920, ONIVA01G12940, ONIVA04G09180, ONIVA05G30060, ONIVA06G10810, ONIVA02G10770, ONIVA03G07060, ONIVA09G17050, ONIVA05G08730, ONIVA09G17820, ONIVA02G39820, ONIVA05G14200, ONIVA05G12050, ONIVA04G19590, ONIVA01G19610, ONIVA07G09260, ONIVA07G15900, ONIVA08G16520, ONIVA01G06880, ONIVA10G03720, ONIVA08G00510, ONIVA03G03170, ONIVA04G25590, ONIVA08G17710,
ONIVA01G47490, ONIVA03G04120, ONIVA03G39480, ONIVA02G07230, ONIVA08G24380, ONIVA03G10490, ONIVA06G10890, ONIVA02G11730, ONIVA07G25670, ONIVA09G05320, ONIVA09G07280, ONIVA04G28940, ONIVA07G17160, ONIVA10G11870, ONIVA07G09150, ONIVA01G14420, ONIVA03G05530, ONIVA01G28180, ONIVA11G06290, ONIVA10G22200, ONIVA10G15150, ONIVA09G06500, ONIVA10G08870, ONIVA02G10470, ONIVA05G18270,
ONIVA07G20870, ONIVA03G40920, ONIVA12G18490, ONIVA01G39790, ONIVA08G20430, ONIVA05G13190, ONIVA04G06680, ONIVA03G34540, ONIVA01G23050, ONIVA05G01100, ONIVA04G17710, ONIVA06G03850, ONIVA10G17970, ONIVA05G11800, ONIVA03G09440, ONIVA10G14810, ONIVA02G28920, ONIVA07G19750, EPlONIG00000001957, ONIVA08G18850, ONIVA09G16540, ONIVA02G09330, ONIVA03G38430, ONIVA01G15110, ONIVA03G10680,
ONIVA08G04460, ONIVA04G18860, ONIVA12G06830, ONIVA11G14450, ONIVA06G18910, ONIVA12G18140, ONIVA02G04970, ONIVA02G10940, ONIVA03G14840, ONIVA02G08140, ONIVA10G10110, ONIVA04G02140, ONIVA07G19670, ONIVA07G21590, ONIVA09G00110, ONIVA09G15880, ONIVA04G15760, ONIVA08G14550, EPlONIG00000000129, ONIVA05G19750, ONIVA08G01610, ONIVA03G09550, ONIVA10G06040, ONIVA03G27470, ONIVA07G04740,
ONIVA01G51480, ONIVA01G22890, ONIVA04G21510, ONIVA03G32090, ONIVA06G12700, ONIVA02G28240, ONIVA10G10150, ONIVA10G18180, ONIVA11G16440, ONIVA10G12540, ONIVA01G22260, ONIVA08G23030, ONIVA02G07530, ONIVA02G37450, ONIVA08G00520, ONIVA05G20510, ONIVA09G20630, ONIVA12G18560, ONIVA08G02500, ONIVA10G19590, ONIVA02G22250, ONIVA07G15850, ONIVA07G18850, ONIVA07G19300, EPlONIG00000000053,
ONIVA02G17310, ONIVA01G34770, ONIVA12G05190, ONIVA01G19220, ONIVA07G21750, ONIVA01G06840, ONIVA05G03480, ONIVA01G19900, ONIVA02G28160, ONIVA04G27840, ONIVA08G18150, ONIVA07G09950, ONIVA02G25400, EPlONIG00000000802, ONIVA03G17970, ONIVA02G13080, ONIVA02G27280, ONIVA03G27810, ONIVA06G16270, ONIVA01G11800, ONIVA12G18550, ONIVA06G23950, ONIVA06G04550, ONIVA01G17760, ONIVA03G26550,
ONIVA09G10330, ONIVA12G16250, ONIVA04G19280, ONIVA08G01720, ONIVA11G04310, EPlONIG00000001504, ONIVA02G06590, ONIVA06G02140, ONIVA02G37320, ONIVA06G05990, ONIVA07G14640, ONIVA01G19600, ONIVA11G00130, ONIVA03G14360, ONIVA03G14450, ONIVA07G12650, ONIVA05G27340, ONIVA04G25970, ONIVA10G19640, ONIVA01G11480, ONIVA12G15990, ONIVA03G21040, ONIVA01G34570, ONIVA02G31280, ONIVA10G04420,
ONIVA02G08090, ONIVA12G08890, ONIVA02G21450, ONIVA02G25900, ONIVA01G40790, ONIVA05G08160, ONIVA05G07200, ONIVA08G23760, ONIVA02G11890, ONIVA10G01840, ONIVA01G41430, ONIVA06G28360, ONIVA01G12160, ONIVA05G07090, ONIVA06G03840, ONIVA06G06420, ONIVA06G11810, ONIVA07G00580, ONIVA03G42910, ONIVA10G10710, ONIVA03G35510, ONIVA12G12040, ONIVA03G20970, ONIVA07G21580, ONIVA03G04630,
ONIVA01G20910, ONIVA02G16800, ONIVA01G05400, ONIVA06G20390, ONIVA02G09550, ONIVA03G12950, ONIVA06G18150, ONIVA06G03770, ONIVA03G27800, ONIVA11G14600, ONIVA04G15490, ONIVA01G39600, ONIVA08G26340, ONIVA02G41270, ONIVA04G14940, ONIVA07G16300, ONIVA05G03110, ONIVA01G38890, ONIVA01G10900, ONIVA10G11320, ONIVA10G02470, ONIVA07G02580, ONIVA02G02290, ONIVA08G25940, ONIVA04G26070,
ONIVA01G45020, ONIVA03G37070, ONIVA05G20340, ONIVA08G01620, ONIVA03G00940, ONIVA02G34330, ONIVA09G19040, ONIVA05G27230, ONIVA12G11850, ONIVA02G08910, ONIVA03G30240, ONIVA11G12980, ONIVA03G31670, ONIVA02G35360, ONIVA11G15530, ONIVA12G03420, ONIVA06G04230, ONIVA06G11420, ONIVA03G10730, ONIVA04G21750, ONIVA04G11330, ONIVA01G06600, ONIVA11G16610, ONIVA10G00380, ONIVA06G19330,
ONIVA11G18430, ONIVA01G39130, ONIVA05G24300, ONIVA02G14510, ONIVA11G18600, ONIVA01G03110, ONIVA04G02100, ONIVA08G16490, ONIVA11G05820, ONIVA04G09760, ONIVA10G06370, ONIVA03G35330, ONIVA01G50340, ONIVA06G25890, ONIVA12G12830, ONIVA05G03950, ONIVA04G17950, ONIVA02G26050, ONIVA12G17010, ONIVA02G21870, ONIVA08G11430, ONIVA03G11760, ONIVA01G23000, ONIVA11G12640, ONIVA12G10700,
ONIVA04G06790, ONIVA05G08830, ONIVA06G28370, ONIVA03G37680, ONIVA02G19500, ONIVA05G25170, ONIVA06G01490, ONIVA03G40010, ONIVA05G20420, ONIVA02G40750, ONIVA10G03950, ONIVA06G26270, ONIVA12G15080, EPlONIG00000001577, ONIVA02G28130, ONIVA08G24020, ONIVA03G40690, ONIVA07G09220, ONIVA01G24100, ONIVA10G07460, ONIVA06G21310, ONIVA11G16730, ONIVA05G22030, ONIVA01G15470, ONIVA01G10620,
ONIVA07G07660, ONIVA08G19510, ONIVA05G03900, ONIVA04G24370, ONIVA10G09110, ONIVA02G02790, ONIVA11G11910, ONIVA04G03690, ONIVA06G07270, ONIVA12G04320, ONIVA03G03800, ONIVA05G07330, ONIVA11G09150, ONIVA07G26000, ONIVA06G26400, ONIVA03G38980, ONIVA03G23450, ONIVA03G36190, ONIVA08G22820, ONIVA05G12780, ONIVA07G27040, ONIVA07G03580, ONIVA03G23630, ONIVA10G15050, ONIVA01G07260,
ONIVA01G15700, ONIVA01G02580, ONIVA08G12660, ONIVA10G15040, ONIVA02G19210, ONIVA06G09790, ONIVA01G01240, ONIVA09G04100, ONIVA01G25280, ONIVA01G50060, ONIVA04G23540, ONIVA04G27080, ONIVA10G20370, ONIVA03G00140, ONIVA10G18190, ONIVA08G01600, ONIVA06G07120, ONIVA12G10940, ONIVA01G41520, ONIVA03G14200, ONIVA10G18220, ONIVA03G14580, ONIVA09G14790, ONIVA03G18040, ONIVA06G31520,
ONIVA08G15160, ONIVA02G19460, ONIVA02G30270, ONIVA04G11440, ONIVA03G34470, ONIVA05G08080, ONIVA06G24540, ONIVA06G21320, ONIVA04G12360, ONIVA05G23130, ONIVA03G27830, ONIVA03G27020, ONIVA10G20970, ONIVA06G00450, ONIVA10G13210, ONIVA07G17720, ONIVA02G35250, ONIVA02G15610, ONIVA02G01520, ONIVA03G17750, ONIVA06G10510, ONIVA05G11550, ONIVA05G15560, ONIVA12G18230, ONIVA01G24770,
ONIVA03G05000, ONIVA02G11160, ONIVA10G21530, ONIVA08G05610, ONIVA10G03190, ONIVA06G14750, ONIVA02G08710, ONIVA02G16410, ONIVA10G12840, ONIVA01G19030, ONIVA12G17320, ONIVA12G09620, ONIVA07G06030, ONIVA01G45730, ONIVA02G22050, ONIVA07G01310, ONIVA04G00640, ONIVA04G18340, ONIVA03G38590, ONIVA07G01180, ONIVA09G12700, ONIVA04G10980, ONIVA02G18940, ONIVA01G04480, ONIVA06G18090,
ONIVA02G37300, ONIVA05G19790, ONIVA08G13540, ONIVA01G40120, ONIVA09G19490, ONIVA10G09030, ONIVA01G28500, ONIVA01G12710, ONIVA02G25560, ONIVA03G35250, ONIVA08G03330, ONIVA01G23970, ONIVA10G08160, ONIVA09G01540, ONIVA03G05520, ONIVA11G08360, ONIVA06G10960, ONIVA08G20600, ONIVA03G32710, ONIVA05G11200, ONIVA02G18340, ONIVA09G20700, ONIVA01G30210, ONIVA06G08560, ONIVA03G23370,
ONIVA06G15440, ONIVA06G22390, ONIVA05G07240, ONIVA02G13620, ONIVA06G01150, ONIVA01G47320, ONIVA08G26030, ONIVA01G13620, ONIVA01G27980, ONIVA03G00240, ONIVA08G19830, ONIVA08G04880, ONIVA01G11250, ONIVA11G21800, ONIVA01G14250, ONIVA03G16760, ONIVA11G08700, ONIVA07G06480, ONIVA03G06280, ONIVA01G17970, ONIVA07G12020, ONIVA01G06500, ONIVA02G21630, ONIVA11G19380, ONIVA08G02890,
ONIVA04G12180, ONIVA05G19380, ONIVA05G06870, ONIVA03G28690, ONIVA06G01590, ONIVA01G17240, ONIVA08G07640, ONIVA08G15280, ONIVA01G05140, ONIVA01G41400, ONIVA03G33570, ONIVA06G15820, ONIVA06G20670, ONIVA06G11460, ONIVA12G05340, ONIVA12G14710, ONIVA07G18820, ONIVA01G41140, ONIVA07G24540, ONIVA05G26890, ONIVA03G43730, ONIVA03G31580, ONIVA06G29570, ONIVA07G19360, ONIVA09G00850,
ONIVA02G26400, ONIVA08G18030, ONIVA07G00070, ONIVA03G26830, ONIVA12G10460, ONIVA02G10550, ONIVA02G25160, ONIVA10G20750, ONIVA08G24060, ONIVA08G19820, ONIVA02G37270, ONIVA05G19310, ONIVA02G29140, ONIVA06G10740, ONIVA10G10140, ONIVA01G27140, ONIVA11G14430, ONIVA11G14630, ONIVA01G05230, ONIVA09G17060, ONIVA08G12330, ONIVA04G12640, ONIVA06G19440, ONIVA06G23900, ONIVA03G32380,
ONIVA03G38370, ONIVA03G43210, ONIVA04G00620, ONIVA01G46610, ONIVA06G15480, ONIVA05G13860, ONIVA08G15860, ONIVA05G26920, ONIVA07G16680, ONIVA05G25930, ONIVA02G35120, ONIVA12G12210, ONIVA08G16120, ONIVA08G03500, ONIVA05G14560, ONIVA10G18740, ONIVA02G12150, ONIVA04G21540, ONIVA01G08560, ONIVA03G31910, ONIVA05G04610, ONIVA07G03350, ONIVA01G20390, ONIVA01G51280, ONIVA07G22620,
ONIVA07G10240, ONIVA03G22810, ONIVA11G21440, ONIVA02G11000, ONIVA07G05720, ONIVA05G17110, ONIVA09G07800, ONIVA01G12080, ONIVA09G11960, ONIVA04G17770, ONIVA03G28620, ONIVA10G02210, ONIVA01G46500, ONIVA07G23250, ONIVA03G43490, ONIVA12G09940, ONIVA01G39320, ONIVA04G18160, ONIVA02G37890, ONIVA02G11690, ONIVA05G26900, ONIVA03G00660, ONIVA04G11130, ONIVA05G24240, ONIVA07G22890,
ONIVA03G24330, ONIVA04G10510, ONIVA01G09130, ONIVA01G43690, ONIVA03G31880, ONIVA06G24960, ONIVA09G18750, ONIVA01G20630, ONIVA01G01090, ONIVA04G02930, ONIVA02G17900, ONIVA01G24330, ONIVA04G08230, ONIVA03G29010, ONIVA02G09230, ONIVA02G02310, ONIVA07G10920, ONIVA04G13780, ONIVA03G22550, ONIVA07G01380, ONIVA06G00270, ONIVA02G34440, ONIVA07G04320, ONIVA02G08300, ONIVA07G25890,
ONIVA03G25990, ONIVA08G20730, ONIVA03G19450, ONIVA06G11570, ONIVA04G10050, ONIVA06G00330, ONIVA09G03930, ONIVA01G08590, ONIVA03G36230, ONIVA02G24670, ONIVA01G43580, ONIVA03G27270, ONIVA10G10370, ONIVA01G02930, ONIVA02G34850, ONIVA07G00240, ONIVA03G08510, ONIVA05G12660, ONIVA02G09480, ONIVA10G12850, ONIVA09G14680, ONIVA07G23400, ONIVA06G29790, ONIVA04G08900, ONIVA09G10180,
ONIVA11G11610, ONIVA02G16990, ONIVA10G08930, ONIVA10G00080, ONIVA05G21270, ONIVA07G02990, ONIVA02G07440, ONIVA03G31550, ONIVA04G16660, ONIVA01G04410, ONIVA01G08780, ONIVA10G04560, ONIVA08G24240, ONIVA09G12890, ONIVA01G42350, ONIVA11G00930, ONIVA07G23940, ONIVA09G04210, ONIVA07G11990, ONIVA10G03830, ONIVA09G20560, ONIVA01G02560, ONIVA08G03230, ONIVA08G17540, ONIVA09G08370,
ONIVA08G12070, ONIVA01G43510, ONIVA03G04340, ONIVA02G29940, ONIVA03G43850, ONIVA11G18220, ONIVA02G04210, ONIVA04G21000, ONIVA10G16480, ONIVA05G27910, ONIVA03G04690, ONIVA07G15150, ONIVA05G18380, ONIVA06G26640, ONIVA11G04340, ONIVA02G38000, ONIVA02G02960, ONIVA11G13200, ONIVA06G04050, ONIVA04G02200, ONIVA06G15800, ONIVA06G15280, ONIVA03G14540, ONIVA04G28210, ONIVA09G17980,
ONIVA12G14670, ONIVA08G19480, ONIVA03G25520, ONIVA12G10200, ONIVA07G07650, ONIVA05G10420, ONIVA01G05080, ONIVA05G17150, ONIVA03G39940, ONIVA05G08200, ONIVA02G12020, ONIVA03G04640, ONIVA04G13430, ONIVA07G26690, ONIVA03G10770, ONIVA11G20380, ONIVA07G21760, ONIVA10G19500, ONIVA07G24100, ONIVA01G22490, ONIVA03G14980, ONIVA01G31230, ONIVA04G04460, ONIVA04G08810, ONIVA03G42960,
ONIVA02G08170, ONIVA12G13260, ONIVA09G15550, ONIVA09G11950, ONIVA09G14590, ONIVA08G10520, ONIVA05G19390, ONIVA12G01650, ONIVA01G51750, ONIVA12G14900, ONIVA02G19580, ONIVA08G06830, ONIVA12G18030, ONIVA01G47330, ONIVA04G29580, ONIVA02G31480, ONIVA03G24690, ONIVA02G19020, ONIVA06G07500, ONIVA03G30590, ONIVA03G19810, ONIVA01G04260, ONIVA12G04130, ONIVA10G11590, ONIVA05G06910,
ONIVA05G05690, ONIVA07G19330, ONIVA03G34770, ONIVA06G28750, ONIVA04G11350, ONIVA02G23290, ONIVA06G08830, ONIVA12G15440, ONIVA08G00260, ONIVA02G00490, ONIVA08G26310, ONIVA10G01920, ONIVA03G25330, ONIVA12G03060, ONIVA09G09330, ONIVA01G20270, ONIVA05G08020, ONIVA04G16700, ONIVA03G04420, ONIVA06G22690, ONIVA01G03680, ONIVA09G05970, ONIVA08G02480, ONIVA04G19350, ONIVA03G02170,
ONIVA07G26620, ONIVA05G13070, ONIVA03G14920, ONIVA05G02900, ONIVA09G12560, ONIVA08G05230, ONIVA02G39810, ONIVA04G11300, ONIVA08G09540, ONIVA12G02560, ONIVA03G31650, ONIVA04G07000, ONIVA05G26050, ONIVA07G17830, ONIVA07G21430, ONIVA12G13370, ONIVA11G22210, ONIVA08G15930, ONIVA08G09710, ONIVA01G45830, ONIVA02G02890, ONIVA04G16630, ONIVA11G14180, ONIVA08G06290, ONIVA04G21110,
ONIVA10G20190, ONIVA01G24190, ONIVA11G00910, ONIVA01G17410, ONIVA05G07840, ONIVA11G08520, ONIVA10G21480, ONIVA01G50450, ONIVA10G07660, ONIVA01G11360, ONIVA02G01380, ONIVA09G16630, ONIVA03G03790, ONIVA09G02030, ONIVA04G01470, ONIVA12G15120, ONIVA01G12660, ONIVA04G07010, ONIVA05G28480, ONIVA04G11640, ONIVA02G16310, ONIVA01G07040, ONIVA03G06340, ONIVA11G15560, ONIVA06G13940,
ONIVA07G00380, ONIVA05G27050, ONIVA08G16360, ONIVA06G25710, ONIVA02G00760, ONIVA03G19030, ONIVA01G07650, ONIVA10G20230, ONIVA10G15360, ONIVA06G03960, ONIVA03G42280, ONIVA10G14170, ONIVA12G16790, ONIVA07G02290, ONIVA11G11070, ONIVA09G19030, ONIVA09G07380, ONIVA04G20030, ONIVA03G40600, ONIVA10G16740, ONIVA09G14310, ONIVA06G23700, ONIVA07G11440, ONIVA01G13870, ONIVA08G25980,
ONIVA01G45130, ONIVA10G12250, ONIVA03G37360, ONIVA03G10500, ONIVA02G36440, ONIVA10G21360, ONIVA04G28720, ONIVA02G14170, ONIVA06G08760, ONIVA12G16460, ONIVA03G10210, ONIVA05G25140, ONIVA07G14510, ONIVA05G03460, ONIVA07G09510, ONIVA05G17340, ONIVA12G16420, ONIVA03G36360, ONIVA05G21880, ONIVA09G05770, ONIVA02G10830, ONIVA08G08460, ONIVA02G40280, ONIVA09G02790, ONIVA04G06940,
ONIVA07G07290, ONIVA07G07710, ONIVA02G32980, ONIVA03G14850, ONIVA07G22830, ONIVA09G12320, ONIVA03G11050, ONIVA01G28330, ONIVA04G29570, ONIVA09G13870, ONIVA02G14180, ONIVA01G02530, ONIVA05G22090, ONIVA06G01630, ONIVA06G16840, ONIVA11G08590, ONIVA01G01420, ONIVA01G45750, ONIVA09G08190, ONIVA03G09210, ONIVA09G08060, ONIVA02G13610, ONIVA04G21250, ONIVA04G22960, ONIVA01G04210,
ONIVA02G33190, ONIVA07G07330, ONIVA01G28610, ONIVA05G07190, ONIVA10G18950, ONIVA10G09290, ONIVA04G16810, ONIVA03G04700, ONIVA03G42580, ONIVA01G13670, ONIVA02G34080, ONIVA06G30000, ONIVA02G27820, EPlONIG00000001662, ONIVA07G09990, ONIVA03G02830, ONIVA08G04500, EPlONIG00000000407, ONIVA01G26370, ONIVA09G09490, ONIVA07G16470, ONIVA02G36430, ONIVA05G05120, ONIVA01G04050, ONIVA09G03490,
EPlONIG00000001824, ONIVA08G02870, ONIVA04G14370, ONIVA07G20370, ONIVA12G01450, ONIVA07G19070, ONIVA06G23930, ONIVA12G03300, ONIVA11G15130, ONIVA03G08140, ONIVA09G08200, ONIVA10G16650, ONIVA09G12790, ONIVA03G27390, ONIVA11G10470, ONIVA12G12950, ONIVA07G12460, ONIVA01G29990, ONIVA07G15690, ONIVA02G15540, ONIVA09G19360, ONIVA04G06720, ONIVA05G09560, ONIVA07G09270, ONIVA04G10940,
ONIVA12G08070, ONIVA03G12770, ONIVA05G28890, ONIVA05G18940, ONIVA01G22040, ONIVA02G10440, ONIVA08G22420, ONIVA01G46050, ONIVA11G18800, ONIVA06G12480, ONIVA08G26430, ONIVA07G04830, ONIVA01G39390, ONIVA07G03050, ONIVA02G35090, ONIVA03G23220, ONIVA02G25330, ONIVA12G06250, ONIVA09G01310, ONIVA06G09180, ONIVA08G01290, ONIVA08G20150, ONIVA06G08420, EPlONIG00000001886, ONIVA08G10390,
ONIVA02G16140, ONIVA02G05790, ONIVA07G07030, ONIVA11G08640, ONIVA12G07510, ONIVA05G02990, ONIVA08G07880, ONIVA10G10460, ONIVA08G20040, ONIVA10G06110, ONIVA07G18330, ONIVA05G18870, ONIVA01G00860, ONIVA02G26440, ONIVA05G16370, ONIVA02G00030, ONIVA03G16040, ONIVA07G01490, ONIVA04G11810, ONIVA04G13320, ONIVA02G05950, ONIVA05G03410, ONIVA03G15930, ONIVA04G22720, ONIVA01G24900,
ONIVA07G02130, ONIVA02G18000, ONIVA06G23830, ONIVA02G05420, ONIVA01G09400, ONIVA04G04750, ONIVA02G13970, ONIVA02G34030, ONIVA02G01610, ONIVA02G14080, ONIVA04G23020, ONIVA12G18210, ONIVA01G28250, ONIVA06G09490, ONIVA09G08930, ONIVA12G13730, ONIVA08G08640, ONIVA05G03470, ONIVA04G02130, ONIVA07G05430, ONIVA03G19760, ONIVA05G26160, ONIVA09G15920, ONIVA12G15940, ONIVA10G21580,
ONIVA04G08130, ONIVA08G17980, ONIVA02G23480, ONIVA03G21130, ONIVA03G33090, ONIVA10G21790, ONIVA07G00270, ONIVA08G14660, ONIVA11G21120, ONIVA07G06460, ONIVA04G23480, ONIVA01G51020, ONIVA01G34550, ONIVA06G01500, ONIVA04G13820, ONIVA04G14990, ONIVA08G16530, ONIVA02G06080, ONIVA12G09970, ONIVA02G25760, ONIVA11G19550, ONIVA02G04950, ONIVA06G05900, ONIVA09G10470, ONIVA07G20330,
ONIVA02G16420, ONIVA12G08710, ONIVA02G34380, ONIVA04G12690, ONIVA09G13520, ONIVA11G03220, ONIVA03G18470, ONIVA02G01000, ONIVA02G30660, ONIVA03G27700, ONIVA04G09110, ONIVA06G14720, EPlONIG00000001558, ONIVA05G20610, ONIVA05G25110, ONIVA09G05610, ONIVA03G39040, ONIVA02G22570, ONIVA01G22440, ONIVA01G06560, ONIVA07G24950, ONIVA02G17440, ONIVA05G07170, ONIVA02G33740, ONIVA05G14240,
ONIVA02G32220, ONIVA05G25250, ONIVA11G23390, ONIVA02G27010, ONIVA01G24820, ONIVA06G24730, ONIVA04G14120, ONIVA04G13960, ONIVA12G01600, ONIVA04G21390, ONIVA01G12260, ONIVA03G20720, ONIVA05G09670, ONIVA07G23760, ONIVA09G07080, ONIVA06G27950, ONIVA01G43990, ONIVA03G14240, ONIVA12G12640, ONIVA01G22730, ONIVA01G44690, ONIVA08G04290, ONIVA05G17820, ONIVA06G08650, ONIVA12G05750,
ONIVA04G14050, ONIVA03G31680, ONIVA08G24720, ONIVA12G14590, ONIVA03G17870, ONIVA04G15900, ONIVA05G17160, ONIVA06G09110, ONIVA10G20610, ONIVA06G30560, ONIVA02G40430, ONIVA01G20160, ONIVA01G09250, ONIVA09G16440, ONIVA08G25880, ONIVA12G07190, ONIVA01G04280, ONIVA03G14340, ONIVA10G15900, ONIVA02G29030, ONIVA07G19930, ONIVA02G28300, ONIVA08G03870, ONIVA01G10050, ONIVA02G03280,
ONIVA11G19270, ONIVA01G04380, ONIVA07G01900, ONIVA09G00280, ONIVA07G21860, ONIVA04G30000, ONIVA02G04010, ONIVA01G24990, ONIVA10G05100, ONIVA01G31360, ONIVA02G27100, ONIVA03G25500, ONIVA01G50410, ONIVA03G10560, ONIVA11G19480, ONIVA05G02620, ONIVA08G19050, ONIVA07G18100, ONIVA08G12470, ONIVA04G03620, ONIVA09G17750, ONIVA01G26080, ONIVA04G13890, ONIVA09G06590, ONIVA12G01730,
ONIVA03G24780, ONIVA03G15130, ONIVA02G12530, ONIVA12G17780, ONIVA06G12040, ONIVA02G05170, ONIVA01G07980, ONIVA03G07020, ONIVA04G07730, ONIVA03G02140, ONIVA04G15310, ONIVA02G37510, ONIVA07G18130, ONIVA01G00830, ONIVA03G21730, ONIVA03G27940, EPlONIG00000001301, ONIVA02G25220, ONIVA09G11370, ONIVA02G11660, ONIVA02G19790, ONIVA01G45420, ONIVA06G25620, ONIVA01G20590, ONIVA08G06690,
ONIVA06G02730, ONIVA03G12660, ONIVA07G23050, ONIVA04G16260, ONIVA02G11390, ONIVA12G09930, ONIVA10G17510, ONIVA12G04550, ONIVA02G29920, ONIVA04G24260, ONIVA12G17300, ONIVA10G05280, ONIVA06G00980, ONIVA05G10790, ONIVA06G06510, ONIVA05G04740, ONIVA01G48320, ONIVA10G21910, ONIVA04G25610, ONIVA02G28230, ONIVA06G29850, ONIVA06G26230, ONIVA08G10740, ONIVA06G11660, ONIVA06G11930,
ONIVA12G12240, ONIVA01G36670, ONIVA06G09720, ONIVA06G09910, ONIVA08G11030, ONIVA10G16860, EPlONIG00000001668, ONIVA06G27630, ONIVA10G16010, ONIVA04G13080, ONIVA04G12580, ONIVA10G02250, ONIVA03G41490, ONIVA02G27300, ONIVA06G25050, ONIVA04G28750, ONIVA09G17300, ONIVA02G27470, ONIVA10G07900, ONIVA05G22640, ONIVA10G02600, ONIVA01G19620, ONIVA02G14900, ONIVA04G22550, ONIVA04G10670,
ONIVA05G09110, ONIVA04G19010, ONIVA12G16140, ONIVA03G07220, ONIVA06G06830, ONIVA01G17150, ONIVA04G21100, ONIVA07G24160, ONIVA11G09410, ONIVA01G30280, ONIVA06G07110, ONIVA07G20250, ONIVA07G05780, ONIVA01G13840, ONIVA07G17490, ONIVA01G33510, ONIVA07G20660, ONIVA12G04860, ONIVA07G23740, ONIVA01G47150, ONIVA03G41710, ONIVA04G21470, ONIVA04G16610, ONIVA09G13580, ONIVA07G11020,
ONIVA04G11840, ONIVA12G05040, EPlONIG00000001520, ONIVA07G23360, ONIVA03G03200, ONIVA04G15040, ONIVA02G22230, ONIVA05G12040, ONIVA02G17830, ONIVA10G05330, ONIVA09G18090, ONIVA01G08230, ONIVA05G02470, ONIVA01G28190, ONIVA09G19120, ONIVA05G23280, ONIVA10G13360, ONIVA01G30410, ONIVA12G05910, ONIVA11G05910, ONIVA01G27830, ONIVA02G40820, ONIVA03G11710, ONIVA01G13860, ONIVA03G38650,
ONIVA01G27810, ONIVA01G05940, ONIVA01G46770, ONIVA03G16810, ONIVA12G09670, ONIVA08G25090, ONIVA03G37550, ONIVA07G12960, ONIVA06G17590, ONIVA11G01310, ONIVA07G21190, ONIVA01G10230, ONIVA01G22360, ONIVA02G15240, ONIVA07G25620, ONIVA05G00380, ONIVA06G02820, ONIVA01G16720
